# Methane metabolism - Acinetobacter lactucae
KEGG pathway alc00680
Organism: Acinetobacter lactucae (Prokaryotes > Bacteria > other Gammaproteobacteria > Acinetobacter)
Projected from a reference pathway through KEGG orthologs, so not all of it need apply to this organism.
Class: Metabolism > Energy metabolism

[Serine biosynthesis, glycerate-3P => serine (module M00020, complete in this genome)]
Step 1: 3-Phospho-D-glycerate => 3-Phosphonooxypyruvate. 3-Phospho-D-glycerate + NAD+ <=> 3-Phosphonooxypyruvate + NADH + H+ (R01513, EC 1.1.1.95). Catalysed by D-3-phosphoglycerate dehydrogenase / 2-oxoglutarate reductase: OTEC02_01725.
Step 2: 3-Phosphonooxypyruvate => O-Phospho-L-serine. O-Phospho-L-serine + 2-Oxoglutarate <=> 3-Phosphonooxypyruvate + L-Glutamate (R04173, EC 2.6.1.52). Catalysed by phosphoserine aminotransferase: OTEC02_04465.
Step 3: O-Phospho-L-serine => L-Serine. O-Phospho-L-serine + H2O <=> L-Serine + Orthophosphate (R00582, EC 3.1.3.3). Catalysed by phosphoserine phosphatase: OTEC02_00485; phosphoserine / homoserine phosphotransferase: OTEC02_03585.

[Formaldehyde assimilation, xylulose monophosphate pathway (module M00344, partly present)]
Step 1: Formaldehyde => Glycerone. Reaction R01440. No gene is listed for this step.
Step 2: Glycerone => Glycerone phosphate. Reaction R01011. No gene is listed for this step.
Step 3: Glycerone phosphate <=> D-Fructose 1,6-bisphosphate. D-Fructose 1,6-bisphosphate <=> Glycerone phosphate + D-Glyceraldehyde 3-phosphate (R01068, EC 4.1.2.13). Catalysed by fructose-bisphosphate aldolase, class II: OTEC02_10385.
Step 4: D-Fructose 1,6-bisphosphate => D-Fructose 6-phosphate. D-Fructose 1,6-bisphosphate + H2O <=> D-Fructose 6-phosphate + Orthophosphate (R00762, EC 3.1.3.11). Catalysed by fructose-1,6-bisphosphatase I: OTEC02_04570.

[Further reactions]
Glycine => L-Serine. 5,10-Methylenetetrahydrofolate + Glycine + H2O <=> Tetrahydrofolate + L-Serine (R00945, EC 2.1.2.1). Catalysed by glycine hydroxymethyltransferase: glyA (OTEC02_05735).
2-Phospho-D-glycerate <=> Phosphoenolpyruvate. 2-Phospho-D-glycerate <=> Phosphoenolpyruvate + H2O (R00658, EC 4.2.1.11). Catalysed by enolase 1/2/3: OTEC02_07995.
Phosphoenolpyruvate => Oxaloacetate. Orthophosphate + Oxaloacetate <=> H2O + Phosphoenolpyruvate + CO2 (R00345, EC 4.1.1.31). Catalysed by phosphoenolpyruvate carboxylase: OTEC02_00160.
Oxaloacetate => (S)-Malate. (S)-Malate + NAD+ <=> Oxaloacetate + NADH + H+ (R00342, EC 1.1.1.37). Catalysed by malate dehydrogenase: OTEC02_02395.
Acetyl phosphate <=> Acetyl-CoA. Acetyl-CoA + Orthophosphate <=> CoA + Acetyl phosphate (R00230, EC 2.3.1.8). Catalysed by phosphate acetyltransferase: OTEC02_16340.
Acetate <=> Acetyl-CoA. ATP + Acetate + CoA <=> AMP + Diphosphate + Acetyl-CoA (R00235, EC 6.2.1.1). Catalysed by acetyl-CoA synthetase: OTEC02_00880, OTEC02_18190.
(2R)-3-Sulfolactate => 3-Sulfopyruvate. (2R)-3-Sulfolactate + NAD+ <=> 3-Sulfopyruvate + NADH + H+ (R07136, EC 1.1.1.37). Catalysed by malate dehydrogenase: OTEC02_02395.
L-Serine => 5,10-Methylenetetrahydromethanopterin. L-Serine + 5,6,7,8-Tetrahydromethanopterin <=> 5,10-Methylenetetrahydromethanopterin + Glycine + H2O (R09099, EC 2.1.2.1). Catalysed by glycine hydroxymethyltransferase: glyA.
2-Phospho-D-glycerate <=> 3-Phospho-D-glycerate (R01518, EC 5.4.2.12). Catalysed by 2,3-bisphosphoglycerate-independent phosphoglycerate mutase: OTEC02_17605.
Pyruvate => Phosphoenolpyruvate. ATP + Pyruvate + H2O <=> AMP + Phosphoenolpyruvate + Orthophosphate (R00199, EC 2.7.9.2). Catalysed by pyruvate, water dikinase: OTEC02_06530.
S-(Hydroxymethyl)glutathione => S-Formylglutathione. S-(Hydroxymethyl)glutathione + NAD+ <=> S-Formylglutathione + NADH + H+ (R06983, EC 1.1.1.284). Catalysed by S-(hydroxymethyl)glutathione dehydrogenase / alcohol dehydrogenase: OTEC02_09370.
S-Formylglutathione => Formate. S-Formylglutathione + H2O <=> Formate + Glutathione (R00527, EC 3.1.2.12). Catalysed by S-formylglutathione hydrolase: OTEC02_15530.

[Modules complete in this genome]
Serine biosynthesis, glycerate-3P => serine (M00020)
